Organism: Corallococcus aberystwythensis. Proteins placed by automatic annotation (unreviewed entries).

Sub-pathway: phenylpyruvate from prephenate
Step 1 of 1: prephenate dehydratase (EC 4.2.1.51). Genes: D7W81_24860 (A0A3A8PYB9)
  prephenate + H(+) = 3-phenylpyruvate + CO2 + H2O [RHEA:21648]
Step 1 of 1: prephenate dehydratase (EC 4.2.1.51); chorismate mutase (EC 5.4.99.5). Genes: D7W81_24855 (A0A3A8PWQ6)
  prephenate + H(+) = 3-phenylpyruvate + CO2 + H2O [RHEA:21648]
  chorismate = prephenate [RHEA:13897]

Pathway: L-phenylalanine biosynthesis (amino-acid biosynthesis) in Corallococcus aberystwythensis.
